MapMan bin: Solute transport > channels > calcium-permeable channel (OSCA)
Species: Anthoceros agrestis
Database: MapMan bin assignment (PLAZA 5.0)
Identifier: 24.3.7
Parent bin: Solute transport > channels

Genes assigned to this bin (4):
AagrBONN_evm.TU.Sc2ySwM_117.1843, AagrBONN_evm.TU.Sc2ySwM_117.2855, AagrBONN_evm.TU.Sc2ySwM_340.109, AagrBONN_evm.TU.Sc2ySwM_362.1479
